Pathway: Pyrimidine metabolism - Snodgrassella communis
KEGG pathway scom00240
Organism: Snodgrassella communis (Prokaryotes > Bacteria > Betaproteobacteria > Snodgrassella)
Projected from a reference pathway through KEGG orthologs, so not all of it need apply to this organism.
Only part of this genome's gene assignments is listed here.
Class: Metabolism > Nucleotide metabolism

De novo pyrimidine biosynthesis, glutamine (+ PRPP) => UMP (module M00051, complete in this genome):
(1) L-Glutamine => Carbamoyl phosphate. 2 ATP + L-Glutamine + HCO3- + H2O <=> 2 ADP + Orthophosphate + L-Glutamate + Carbamoyl phosphate (R00575, EC 6.3.5.5). Catalysed by carbamoyl-phosphate synthase large subunit: carB (PYG29_08140); carbamoyl-phosphate synthase small subunit: carA (PYG29_08150).
(2) Carbamoyl phosphate => N-Carbamoyl-L-aspartate. Carbamoyl phosphate + L-Aspartate <=> Orthophosphate + N-Carbamoyl-L-aspartate (R01397, EC 2.1.3.2). Catalysed by aspartate carbamoyltransferase catalytic subunit: pyrB (PYG29_02510); aspartate carbamoyltransferase regulatory subunit: pyrI (PYG29_02515).
(3) N-Carbamoyl-L-aspartate <=> (S)-Dihydroorotate. (S)-Dihydroorotate + H2O <=> N-Carbamoyl-L-aspartate (R01993, EC 3.5.2.3). Catalysed by dihydroorotase: pyrC (PYG29_08915).
(4) (S)-Dihydroorotate <=> Orotate. (S)-Dihydroorotate + Quinone <=> Orotate + Hydroquinone (R01868, EC 1.3.5.2). Catalysed by dihydroorotate dehydrogenase: PYG29_03470. Alternatively: (S)-Dihydroorotate + NAD+ <=> Orotate + H+ + NADH (R01869, EC 1.3.1.14). Catalysed by dihydroorotate dehydrogenase (NAD+) catalytic subunit: PYG29_07270.
(5) Orotate + 5-Phospho-alpha-D-ribose 1-diphosphate <=> Orotidine 5'-phosphate. Orotidine 5'-phosphate + Diphosphate <=> Orotate + 5-Phospho-alpha-D-ribose 1-diphosphate (R01870, EC 2.4.2.10). Catalysed by orotate phosphoribosyltransferase: pyrE (PYG29_03515).
(6) Orotidine 5'-phosphate => UMP. Orotidine 5'-phosphate <=> UMP + CO2 (R00965, EC 4.1.1.23). Catalysed by orotidine-5'-phosphate decarboxylase: pyrF (PYG29_07230).

Pyrimidine deoxyribonucleotide biosynthesis, UDP => dTTP (module M00938, complete in this genome):
(1) UDP => dUDP. dUDP + Thioredoxin disulfide + H2O <=> Thioredoxin + UDP (R02018, EC 1.17.4.1). Catalysed by ribonucleoside-diphosphate reductase alpha chain: nrdA (PYG29_05260); ribonucleoside-diphosphate reductase beta chain: nrdB (PYG29_05255).
(2) dUDP <=> dUTP. ATP + dUDP <=> ADP + dUTP (R02331, EC 2.7.4.6). Catalysed by nucleoside-diphosphate kinase: ndk (PYG29_07085).
(3) dUTP => dUMP. dUTP + H2O <=> dUMP + Diphosphate (R02100, EC 3.6.1.23). Catalysed by dUTP diphosphatase: dut (PYG29_09220).
(4) dUMP => dTMP. dUMP + 5,10-Methylenetetrahydrofolate <=> Dihydrofolate + dTMP (R02101, EC 2.1.1.45). Catalysed by thymidylate synthase: PYG29_07020.
(5) dTMP => dTDP. ATP + dTMP <=> ADP + dTDP (R02094, EC 2.7.4.9). Catalysed by dTMP kinase: tmk (PYG29_09690).
(6) dTDP <=> dTTP. ATP + dTDP <=> ADP + dTTP (R02093, EC 2.7.4.6). Catalysed by nucleoside-diphosphate kinase: ndk.

Pyrimidine ribonucleotide biosynthesis, UMP => UDP/UTP,CDP/CTP (module M00052, complete in this genome):
(1) UMP <=> UDP. ATP + UMP <=> ADP + UDP (R00158, EC 2.7.4.22). Catalysed by uridylate kinase: pyrH (PYG29_00985).
(2) UDP <=> UTP. ATP + UDP <=> ADP + UTP (R00156, EC 2.7.4.6). Catalysed by nucleoside-diphosphate kinase: ndk.
(3) UTP => CTP. ATP + UTP + Ammonia <=> ADP + Orthophosphate + CTP (R00571, EC 6.3.4.2). Catalysed by CTP synthase: PYG29_04835. Alternatively: ATP + UTP + L-Glutamine + H2O <=> ADP + Orthophosphate + CTP + L-Glutamate (R00573, EC 6.3.4.2). Catalysed by CTP synthase: PYG29_04835.
(4) CTP <=> CDP. ATP + CDP <=> ADP + CTP (R00570, EC 2.7.4.6). Catalysed by nucleoside-diphosphate kinase: ndk.

Deoxyribonucleotide biosynthesis, ADP/GDP/CDP/UDP => dATP/dGTP/dCTP/dUTP (module M00053, complete in this genome):
(1) ADP => dADP. dADP + Thioredoxin disulfide + H2O <=> Thioredoxin + ADP (R02017, EC 1.17.4.1). Catalysed by ribonucleoside-diphosphate reductase alpha chain: nrdA; ribonucleoside-diphosphate reductase beta chain: nrdB.
(2) dADP => dATP. ATP + dADP <=> ADP + dATP (R01137, EC 2.7.4.6). Catalysed by nucleoside-diphosphate kinase: ndk.
(3) New starting compound: GDP => dGDP. dGDP + Thioredoxin disulfide + H2O <=> GDP + Thioredoxin (R02019, EC 1.17.4.1). Catalysed by ribonucleoside-diphosphate reductase alpha chain: nrdA; ribonucleoside-diphosphate reductase beta chain: nrdB.
(4) dGDP => dGTP. ATP + dGDP <=> ADP + dGTP (R01857, EC 2.7.4.6). Catalysed by nucleoside-diphosphate kinase: ndk.
(5) New starting compound: CDP => dCDP. dCDP + Thioredoxin disulfide + H2O <=> Thioredoxin + CDP (R02024, EC 1.17.4.1). Catalysed by ribonucleoside-diphosphate reductase alpha chain: nrdA; ribonucleoside-diphosphate reductase beta chain: nrdB.
(6) dCDP <=> dCTP. ATP + dCDP <=> ADP + dCTP (R02326, EC 2.7.4.6). Catalysed by nucleoside-diphosphate kinase: ndk.
(7) New starting compound: UDP => dUDP. Reaction R02018 (nrdA, nrdB), as in step 1 of module M00938.
(8) dUDP <=> dUTP. Reaction R02331 (ndk), as in step 2 of module M00938.

Further reactions:
* 3-Oxopropanoate => 3-Hydroxypropanoate. 3-Hydroxypropanoate + NADP+ <=> 3-Oxopropanoate + NADPH + H+ (R09289, EC 1.1.1.-). Catalysed by 3-hydroxy acid dehydrogenase / malonic semialdehyde reductase: PYG29_08490.
* Uracil => UMP. UMP + Diphosphate <=> Uracil + 5-Phospho-alpha-D-ribose 1-diphosphate (R00966, EC 2.4.2.9). Catalysed by uracil phosphoribosyltransferase: upp (PYG29_05760).
* UMP => Uridine. UMP + H2O <=> Uridine + Orthophosphate (R00963, EC 3.1.3.5). Catalysed by 5'-nucleotidase: PYG29_01365; 5'/3'-nucleotidase: surE (PYG29_08740).
* dUMP => dUDP. ATP + dUMP <=> ADP + dUDP (R02098, EC 2.7.4.9). Catalysed by dTMP kinase: tmk.
* dUMP => Deoxyuridine. dUMP + H2O <=> Deoxyuridine + Orthophosphate (R02102, EC 3.1.3.5). Catalysed by 5'-nucleotidase: PYG29_01365; 5'/3'-nucleotidase: surE.
* dTMP => Thymidine. dTMP + H2O <=> Thymidine + Orthophosphate (R01569, EC 3.1.3.5). Catalysed by 5'-nucleotidase: PYG29_01365; 5'/3'-nucleotidase: surE.
* UTP => dUTP. UTP + Formate <=> dUTP + CO2 + H2O (R11635, EC 1.1.98.6). Catalysed by ribonucleoside-triphosphate reductase (formate): nrdD (PYG29_02570).
* CMP => Cytidine. CMP + H2O <=> Cytidine + Orthophosphate (R00511, EC 3.1.3.5). Catalysed by 5'-nucleotidase: PYG29_01365; 5'/3'-nucleotidase: surE.
* CMP <=> CDP. ATP + CMP <=> ADP + CDP (R00512, EC 2.7.4.25). Catalysed by CMP/dCMP kinase: cmk (PYG29_07105).
* dCMP => Deoxycytidine. dCMP + H2O <=> Deoxycytidine + Orthophosphate (R01664, EC 3.1.3.5). Catalysed by 5'-nucleotidase: PYG29_01365; 5'/3'-nucleotidase: surE.
* dCMP <=> dCDP. ATP + dCMP <=> ADP + dCDP (R01665, EC 2.7.4.25). Catalysed by CMP/dCMP kinase: cmk.
* 2'-Deoxy-5-hydroxymethylcytidine-5'-diphosphate => 2'-Deoxy-5-hydroxymethylcytidine-5'-triphosphate. 2'-Deoxy-5-hydroxymethylcytidine-5'-diphosphate + ATP <=> 2'-Deoxy-5-hydroxymethylcytidine-5'-triphosphate + ADP (R00139, EC 2.7.4.6). Catalysed by nucleoside-diphosphate kinase: ndk.
* dCTP => dUTP. dCTP + H2O <=> dUTP + Ammonia (R02325, EC 3.5.4.13). Catalysed by dCTP deaminase: dcd (PYG29_09520).
* CTP => dCTP. CTP + Formate <=> dCTP + CO2 + H2O (R11636, EC 1.1.98.6). Catalysed by ribonucleoside-triphosphate reductase (formate): nrdD.
* 3'-UMP => Uridine. 3'-UMP + H2O <=> Uridine + Orthophosphate (R01877, EC 3.1.3.6). Catalysed by 5'/3'-nucleotidase: surE.
* 3'-CMP => Cytidine. 3'-CMP + H2O <=> Cytidine + Orthophosphate (R02370, EC 3.1.3.6). Catalysed by 5'/3'-nucleotidase: surE.

Modules complete in this genome:
* De novo pyrimidine biosynthesis, glutamine (+ PRPP) => UMP (M00051)
* Pyrimidine ribonucleotide biosynthesis, UMP => UDP/UTP,CDP/CTP (M00052)
* Deoxyribonucleotide biosynthesis, ADP/GDP/CDP/UDP => dATP/dGTP/dCTP/dUTP (M00053)
* Pyrimidine deoxyribonucleotide biosynthesis, UDP => dTTP (M00938)
